Organism: Chloroherpeton thalassium ATCC 35110, genome GCF_000020525.1 (Chlorobiota); 9 of 11 orthologous groups of one pathway present.

- IlvB, Acetolactate synthase large subunit (COG0028; EC 2.2.1.6): CTHA_RS08545 (WP_012500173.1, 572 aa)
- IlvH, Acetolactate synthase small subunit (COG0440; EC 2.2.1.6): CTHA_RS08540 (WP_012500172.1, 173 aa)
- IlvC, Ketol-acid reductoisomerase (COG0059; EC 1.1.1.86): CTHA_RS08535 (WP_012500171.1, 338 aa)
- IlvD, Dihydroxyacid dehydratase (COG0129; EC 4.2.1.9): CTHA_RS08550 (WP_012500174.1, 560 aa)
- LeuA, Isopropylmalate synthase (COG0119; EC 2.3.3.13): CTHA_RS08510 (WP_245527643.1, 531 aa), CTHA_RS08525 (WP_012500169.1, 521 aa), CTHA_RS08665 (WP_012500196.1, 386 aa), CTHA_RS11175 (WP_012500672.1, 510 aa)
- LeuC, 3-isopropylmalate dehydratase large subunit (COG0065; EC 4.2.1.33): CTHA_RS08520 (WP_012500168.1, 431 aa)
- LeuD, 3-isopropylmalate dehydratase small subunit (COG0066; EC 4.2.1.33): CTHA_RS08515 (WP_012500167.1, 186 aa)
- IlvE, Branched-chain amino acid aminotransferase (COG0115; EC 2.6.1.42): CTHA_RS13275 (WP_012501080.1, 629 aa)
- AspB, Alanine aminotransferase (COG0436; EC 2.6.1.2): CTHA_RS03400 (WP_012499214.1, 416 aa), CTHA_RS06280 (WP_012499746.1, 404 aa)
Not found in this genome: IlvA (COG1171), TyrB (COG1448)

Pathway or system: Isoleucine, leucine, valine biosynthesis.
